Organism: Vigna angularis
Source: PlantRegMap
Method: promoter motif matches that lie in conserved elements or pass the FunTFBS conservation filter

Targets with a functional binding site (FunTFBS) (5):
Vang0295s00100 Vang03g16000 Vang06g20090 Vang10g01850 Vang11g10960

Targets with a motif in a conserved element (68):
Vang0002ss01120, Vang0002ss02170, Vang0010ss01650, Vang0017s00930, Vang0039ss00570, Vang0045ss00800, Vang0051s00050, Vang0052ss00380, Vang0065s00550, Vang0069ss00210, Vang0069ss02150, Vang0090s00480, Vang0137s00250, Vang0145s00720, Vang0145s00770, Vang0176s00130, Vang01g05100, Vang01g05200, Vang01g08100, Vang01g10440, Vang0203s00040, Vang0221s00290, Vang0256s00130, Vang0256s00150, Vang0295s00250,
Vang02g02150, Vang02g13780, Vang02g15730, Vang0364s00180, Vang03g02190, Vang03g03900, Vang03g06750, Vang03g15990, Vang04g04090, Vang04g09630, Vang0568s00040, Vang0568s00080, Vang0580s00050, Vang05g03930, Vang05g04130, Vang05g06260, Vang05g08130, Vang06g02480, Vang06g02600, Vang06g02630, Vang06g04880, Vang06g06010, Vang06g09560, Vang06g15240, Vang06g18160,
Vang06g19910, Vang06g24820, Vang06g25220, Vang0706s00010, Vang07g00590, Vang07g01160, Vang07g05000, Vang07g06100, Vang08g00510, Vang08g05480, Vang0922s00010, Vang09g00960, Vang09g03260, Vang11g07150, Vang11g07320, Vang11g08290, Vang11g10570, Vang11g14970

Regulon: Vang0021ss02160 targets
